Organism: Natrinema pellirubrum DSM 15624. Proteins placed by automatic annotation (unreviewed entries).

Other members. Genes: C488_02875 (L9Z4T9)

Pathway: protein glycosylation (protein modification) in Natrinema pellirubrum DSM 15624.
